L-tryptophan degradation via kynurenine pathway in Actinophytocola oryzae

Class: Amino-acid degradation. Proteins placed by automatic annotation (unreviewed entries).

Sub-pathway: L-kynurenine from L-tryptophan
Step 1 of 2: tryptophan 2,3-dioxygenase (EC 1.13.11.11). Genes: kynA (CLV71_13152, A0A4R7UQG6), kynA (CLV71_101277, A0A4R7W409)
  L-tryptophan + O2 = N-formyl-L-kynurenine [RHEA:24536]
